# Coenzyme metabolism > iron-sulfur cluster assembly machinery > mitochondrial ISC system > assembly phase > scaffold protein (ISU)

Organism: Aquilegia oxysepala
Source: MapMan bin assignment (PLAZA 5.0)

Genes assigned to this bin (1):
- Aqoxy3G02912

Identifier: 7.11.2.1.2
Parent bin: Coenzyme metabolism > iron-sulfur cluster assembly machinery > mitochondrial ISC system > assembly phase
